Organism: Lotus japonicus
Source: MapMan bin assignment (MapMan store resource 543)

Genes assigned to this bin (1):
- lotjagi5g1v0341000

MapMan bin: RNA processing > pre-RNA splicing > spliceosome-associated non-snRNP factor activities > regulatory kinase (PRP4K)
Identifier: 16.1.4.9
Parent bin: RNA processing > pre-RNA splicing > spliceosome-associated non-snRNP factor activities
